Polypeptide chain elongation in Candidatus Afipia apatlaquensis

Class: Protein biosynthesis. Proteins placed by automatic annotation (unreviewed entries).

Other members. Genes: efp (G4V63_17695, A0A7C9RKJ1)
